# Fatty acid degradation - Reichenbachiella agarivorans
KEGG pathway rek00071
Organism: Reichenbachiella agarivorans (Prokaryotes > Bacteria > Bacteroidota > Reichenbachiella)
Genes are placed on KEGG's reference pathway by orthology. The organism may not use every step.
Class: Metabolism > Lipid metabolism

## beta-Oxidation (module M00087, partly present)
Step 1: Palmitoyl-CoA => trans-Hexadec-2-enoyl-CoA. Palmitoyl-CoA + FAD <=> trans-Hexadec-2-enoyl-CoA + FADH2 (R01279, EC 1.3.3.6). Catalysed by acyl-CoA oxidase: N6H18_18185.
Step 2: trans-Hexadec-2-enoyl-CoA <=> (S)-3-Hydroxyhexadecanoyl-CoA. Reaction R04738. No gene is listed for this step.
Step 3: (S)-3-Hydroxyhexadecanoyl-CoA <=> 3-Oxopalmitoyl-CoA. (S)-3-Hydroxyhexadecanoyl-CoA + NAD+ <=> 3-Oxopalmitoyl-CoA + NADH + H+ (R04737, EC 1.1.1.35). Catalysed by 3-hydroxyacyl-CoA dehydrogenase: N6H18_05575.
Step 4: 3-Oxopalmitoyl-CoA <=> Tetradecanoyl-CoA + Acetyl-CoA. Tetradecanoyl-CoA + Acetyl-CoA <=> CoA + 3-Oxopalmitoyl-CoA (R03991, EC 2.3.1.16). Catalysed by acetyl-CoA acyltransferase: N6H18_05565.
Step 5: Tetradecanoyl-CoA => trans-Tetradec-2-enoyl-CoA. Tetradecanoyl-CoA + FAD <=> trans-Tetradec-2-enoyl-CoA + FADH2 (R03990, EC 1.3.3.6). Catalysed by acyl-CoA oxidase: N6H18_18185.
Step 6: trans-Tetradec-2-enoyl-CoA <=> (S)-3-Hydroxytetradecanoyl-CoA. Reaction R04740. No gene is listed for this step.
Step 7: (S)-3-Hydroxytetradecanoyl-CoA <=> 3-Oxotetradecanoyl-CoA. (S)-3-Hydroxytetradecanoyl-CoA + NAD+ <=> 3-Oxotetradecanoyl-CoA + NADH (R04739, EC 1.1.1.35). Catalysed by 3-hydroxyacyl-CoA dehydrogenase: N6H18_05575.
Step 8: 3-Oxotetradecanoyl-CoA <=> Lauroyl-CoA + Acetyl-CoA. Lauroyl-CoA + Acetyl-CoA <=> CoA + 3-Oxotetradecanoyl-CoA (R03858, EC 2.3.1.16). Catalysed by acetyl-CoA acyltransferase: N6H18_05565.
Step 9: Lauroyl-CoA => 2-trans-Dodecenoyl-CoA. Lauroyl-CoA + FAD <=> 2-trans-Dodecenoyl-CoA + FADH2 (R03857, EC 1.3.3.6). Catalysed by acyl-CoA oxidase: N6H18_18185.
Step 10: 2-trans-Dodecenoyl-CoA <=> (S)-3-Hydroxydodecanoyl-CoA. Reaction R04170. No gene is listed for this step.
Step 11: (S)-3-Hydroxydodecanoyl-CoA <=> 3-Oxododecanoyl-CoA. (S)-3-Hydroxydodecanoyl-CoA + NAD+ <=> 3-Oxododecanoyl-CoA + NADH + H+ (R04741, EC 1.1.1.35). Catalysed by 3-hydroxyacyl-CoA dehydrogenase: N6H18_05575.
Step 12: 3-Oxododecanoyl-CoA <=> Decanoyl-CoA + Acetyl-CoA. Decanoyl-CoA + Acetyl-CoA <=> CoA + 3-Oxododecanoyl-CoA (R04742, EC 2.3.1.16). Catalysed by acetyl-CoA acyltransferase: N6H18_05565.
Step 13: Decanoyl-CoA => trans-Dec-2-enoyl-CoA. Decanoyl-CoA + FAD <=> trans-Dec-2-enoyl-CoA + FADH2 (R04754, EC 1.3.3.6). Catalysed by acyl-CoA oxidase: N6H18_18185.
Step 14: trans-Dec-2-enoyl-CoA <=> (S)-Hydroxydecanoyl-CoA. Reaction R04744. No gene is listed for this step.
Step 15: (S)-Hydroxydecanoyl-CoA <=> 3-Oxodecanoyl-CoA. (S)-Hydroxydecanoyl-CoA + NAD+ <=> 3-Oxodecanoyl-CoA + NADH + H+ (R04743, EC 1.1.1.35). Catalysed by 3-hydroxyacyl-CoA dehydrogenase: N6H18_05575.
Step 16: 3-Oxodecanoyl-CoA <=> Octanoyl-CoA + Acetyl-CoA. Octanoyl-CoA + Acetyl-CoA <=> CoA + 3-Oxodecanoyl-CoA (R03778, EC 2.3.1.16). Catalysed by acetyl-CoA acyltransferase: N6H18_05565.
Step 17: Octanoyl-CoA => trans-Oct-2-enoyl-CoA. Octanoyl-CoA + FAD <=> trans-Oct-2-enoyl-CoA + FADH2 (R03777, EC 1.3.3.6). Catalysed by acyl-CoA oxidase: N6H18_18185.
Step 18: trans-Oct-2-enoyl-CoA <=> (S)-3-Hydroxyoctanoyl-CoA. Reaction R04746. No gene is listed for this step.
Step 19: (S)-3-Hydroxyoctanoyl-CoA <=> 3-Oxooctanoyl-CoA. (S)-3-Hydroxyoctanoyl-CoA + NAD+ <=> 3-Oxooctanoyl-CoA + NADH + H+ (R04745, EC 1.1.1.35). Catalysed by 3-hydroxyacyl-CoA dehydrogenase: N6H18_05575.
Step 20: 3-Oxooctanoyl-CoA <=> Hexanoyl-CoA + Acetyl-CoA. Hexanoyl-CoA + Acetyl-CoA <=> CoA + 3-Oxooctanoyl-CoA (R04747, EC 2.3.1.16). Catalysed by acetyl-CoA acyltransferase: N6H18_05565.
Step 21: Hexanoyl-CoA => trans-Hex-2-enoyl-CoA. Hexanoyl-CoA + FAD <=> trans-Hex-2-enoyl-CoA + FADH2 (R04751, EC 1.3.3.6). Catalysed by acyl-CoA oxidase: N6H18_18185.
Step 22: trans-Hex-2-enoyl-CoA <=> (S)-Hydroxyhexanoyl-CoA. Reaction R04749. No gene is listed for this step.
Step 23: (S)-Hydroxyhexanoyl-CoA <=> 3-Oxohexanoyl-CoA. (S)-Hydroxyhexanoyl-CoA + NAD+ <=> 3-Oxohexanoyl-CoA + NADH + H+ (R04748, EC 1.1.1.35). Catalysed by 3-hydroxyacyl-CoA dehydrogenase: N6H18_05575.
Step 24: 3-Oxohexanoyl-CoA <=> Butanoyl-CoA + Acetyl-CoA. Acetyl-CoA + Butanoyl-CoA <=> CoA + 3-Oxohexanoyl-CoA (R01177, EC 2.3.1.16, 2.3.1.9). Catalysed by acetyl-CoA C-acetyltransferase: N6H18_08420; acetyl-CoA acyltransferase: N6H18_05565.
Step 25: Butanoyl-CoA => Crotonoyl-CoA. Butanoyl-CoA + FAD <=> FADH2 + Crotonoyl-CoA (R01175, EC 1.3.3.6). Catalysed by acyl-CoA oxidase: N6H18_18185.
Step 26: Crotonoyl-CoA <=> (S)-3-Hydroxybutanoyl-CoA. Reaction R03026. No gene is listed for this step.
Step 27: (S)-3-Hydroxybutanoyl-CoA <=> Acetoacetyl-CoA. (S)-3-Hydroxybutanoyl-CoA + NAD+ <=> Acetoacetyl-CoA + NADH + H+ (R01975, EC 1.1.1.35). Catalysed by 3-hydroxyacyl-CoA dehydrogenase: N6H18_05575.
Step 28: Acetoacetyl-CoA <=> Acetyl-CoA. 2 Acetyl-CoA <=> CoA + Acetoacetyl-CoA (R00238, EC 2.3.1.16, 2.3.1.9). Catalysed by acetyl-CoA C-acetyltransferase: N6H18_08420; acetyl-CoA acyltransferase: N6H18_05565.

## Further reactions
* Hexadecanoic acid <=> Palmitoyl-CoA. ATP + Hexadecanoic acid + CoA <=> AMP + Palmitoyl-CoA + Diphosphate (R01280, EC 6.2.1.3). Catalysed by long-chain-fatty-acid---CoA ligase: N6H18_02935, N6H18_04255.
* Glutaryl-CoA => Crotonoyl-CoA. Glutaryl-CoA + FAD <=> FADH2 + Crotonoyl-CoA + CO2 (R02487, EC 1.3.8.6). Catalysed by glutaryl-CoA dehydrogenase: N6H18_01860.
* Aldehyde <=> Fatty acid. Aldehyde + NAD+ + H2O <=> Fatty acid + NADH + H+ (R00631, EC 1.2.1.3). Catalysed by aldehyde dehydrogenase (NAD+): N6H18_01555.
* Oxidized rubredoxin => Reduced rubredoxin. 2 Reduced rubredoxin + NAD+ + H+ <=> 2 Oxidized rubredoxin + NADH (R02000, EC 1.18.1.3). Catalysed by 3-phenylpropionate/trans-cinnamate dioxygenase ferredoxin reductase component: N6H18_11675.

## Modules complete in this genome
* beta-Oxidation, acyl-CoA synthesis (M00086)
